Metabolic network rhea_SYNY3 of Synechocystis sp. (strain ATCC 27184 / PCC 6803 / Kazusa): one group of reactions.

- magnesium chelatase: ADP + 3 H(+) + Mg-protoporphyrin IX + phosphate <=> protoporphyrin IX + ATP + Mg(2+) + H2O [generic compartment 1]. Genes: chlD or chlI

Group: Ligases: forming nitrogen-metal bonds (EC 6.6)
